Molybdopterin biosynthesis in Corynebacterium liangguodongii

Class: Cofactor biosynthesis. Proteins placed by automatic annotation (unreviewed entries).

Member: molybdopterin molybdotransferase (EC 2.10.1.1). Genes: C3E79_05020 (A0A2S0WDR5), C3E79_05030 (A0A2S0WDU0), C3E79_03555 (A0A2S0WGX0)
  adenylyl-molybdopterin + molybdate = Mo-molybdopterin + AMP + H(+) [RHEA:35047]
Member: GTP 3',8-cyclase (EC 4.1.99.22). Genes: moaA (C3E79_05005, A0A2S0WDS1)
  GTP + AH2 + S-adenosyl-L-methionine = (8S)-3',8-cyclo-7,8-dihydroguanosine 5'-triphosphate + 5'-deoxyadenosine + L-methionine + A + H(+) [RHEA:49576]
Member: cyclic pyranopterin monophosphate synthase (EC 4.6.1.17). Genes: moaC (C3E79_05040, A0A2S0WE30)
  (8S)-3',8-cyclo-7,8-dihydroguanosine 5'-triphosphate = cyclic pyranopterin phosphate + diphosphate [RHEA:49580]
